XMP biosynthesis via salvage pathway in Paenibacillus albus

Class: Purine metabolism. Proteins placed by automatic annotation (unreviewed entries).

Sub-pathway: XMP from xanthine
Step 1 of 1: xanthine phosphoribosyltransferase (EC 2.4.2.22). Genes: xpt (EJC50_22755, A0A3Q8X847), xpt (EJC50_08230, A0A3Q8XB82)
  XMP + diphosphate = xanthine + 5-phospho-alpha-D-ribose 1-diphosphate [RHEA:10800]
